MapMan bin: Photosynthesis > photophosphorylation > photosystem II > photosynthetic acclimation > phosphorylation/dephosphorylation
Species: Arabidopsis thaliana
Database: MapMan bin assignment (Mercator4 X4, Ensembl Plants 39)
Identifier: 1.1.1.4.1
Parent bin: Photosynthesis > photophosphorylation > photosystem II > photosynthetic acclimation
Child terms with annotated genes: Photosynthesis > photophosphorylation > photosystem II > photosynthetic acclimation > phosphorylation/dephosphorylation > STN8 kinase (1); Photosynthesis > photophosphorylation > photosystem II > photosynthetic acclimation > phosphorylation/dephosphorylation > PPH1/TAP38 phosphatase (1); Photosynthesis > photophosphorylation > photosystem II > photosynthetic acclimation > phosphorylation/dephosphorylation > PBCP phosphatase (1)

Photosynthesis > photophosphorylation > photosystem II > photosynthetic acclimation > phosphorylation/dephosphorylation > STN8 kinase (1):
- STN8 (Protein kinase superfamily protein)

Photosynthesis > photophosphorylation > photosystem II > photosynthetic acclimation > phosphorylation/dephosphorylation > PPH1/TAP38 phosphatase (1):
- TAP38 (thylakoid-associated phosphatase 38)

Photosynthesis > photophosphorylation > photosystem II > photosynthetic acclimation > phosphorylation/dephosphorylation > PBCP phosphatase (1):
- PBCP (Protein phosphatase 2C family protein)
